Pentose phosphate pathway in Mycolicibacterium rutilum

Class: Carbohydrate degradation. Proteins placed by automatic annotation (unreviewed entries).

Sub-pathway: D-glyceraldehyde 3-phosphate and beta-D-fructose 6-phosphate from D-ribose 5-phosphate and D-xylulose 5-phosphate (non-oxidative stage)
Step 2 of 3: transaldolase (EC 2.2.1.2). Genes: tal (SAMN04489835_4471, A0A1H6L078)
  D-sedoheptulose 7-phosphate + D-glyceraldehyde 3-phosphate = D-erythrose 4-phosphate + beta-D-fructose 6-phosphate [RHEA:17053]

Sub-pathway: D-ribulose 5-phosphate from D-glucose 6-phosphate (oxidative stage)
Step 1 of 3: glucose-6-phosphate dehydrogenase (NADP(+)) (EC 1.1.1.49); glucose-6-phosphate dehydrogenase [NAD(P)(+)] (EC 1.1.1.363). Genes: zwf (SAMN04489835_4472, A0A1H6L6K1)
  D-glucose 6-phosphate + NADP(+) = 6-phospho-D-glucono-1,5-lactone + NADPH + H(+) [RHEA:15841]
Step 2 of 3: 6-phosphogluconolactonase (EC 3.1.1.31). Genes: pgl (SAMN04489835_4474, A0A1H6L0I5)
  6-phospho-D-glucono-1,5-lactone + H2O = 6-phospho-D-gluconate + H(+) [RHEA:12556]
Step 3 of 3: phosphogluconate dehydrogenase (NADP(+)-dependent, decarboxylating) (EC 1.1.1.44). Genes: SAMN04489835_4116 (A0A1H6KS57)
  6-phospho-D-gluconate + NADP(+) = D-ribulose 5-phosphate + CO2 + NADPH [RHEA:10116]
